2026240.29 (emmamglass/ProbioticsAndWomensHealth), a genome-scale metabolic model of Klebsiella quasivariicola: subsystems with one or two reactions
The model file names no subsystems; reactions are grouped by the subsystem or pathway that their identifiers have in BiGG, VMH, KEGG or MetaCyc, so a group may be only a fragment of its pathway.
Gene identifiers with a prefix, such as kqv:B8P98_09760, appear to be sequence matches in KEGG and can belong to other species.

- Propionyl-CoA + NADP <-> Acrylyl-CoA + NADPH + H+ in the cytosol. Propanoyl-Coa:Nadp+ 2-Oxidoreductase, Nucleus (EC 1.3.1.-, 1.3.1.84), encoded by kqv:B8P98_09760 or cfus:CYFUS_007357.
Subsystem: Carbon fixation pathways in prokaryotes

- Dephospho-CoA + ATP <-> 2'-(5''-triphosphoribosyl)-3'-dephospho-CoA + Adenine in the cytosol. Atp:3'-Dephospho-Coa 5-Triphosphoribosyltransferase (EC 2.4.2.52, 2.7.8.25), encoded by aeu:ACEE_04550 or kqv:B8P98_14680 or spt:SPA0064 or kqv:B8P98_23605 or auh:AWM75_07060 or efe:EFER_0037 or kqv:B8P98_02655 or kva:Kvar_4351.
Subsystem: citrate lyase activation

- UDP-N-acetylglucosamine + Undecaprenylphosphate <-> Undecaprenyl diphospho N-acetyl-glucosamine + UMP in the cytosol. Udp-N-Acetyl-D-Glucosamine:Undecaprenyl-Phosphate N-Acetyl-D-Glucosamine Phosphotransferase (EC 2.7.8.33), encoded by kva:Kvar_4944 or gur:Gura_3046.
Subsystem: enterobacterial common antigen biosynthesis

- CMP-KDO + kdo2-lipid iva <-> Kdo3-lipid IVA + CMP + H+ in the cytosol. Cmp-3-Deoxy-D-Manno-Oct-2-Ulosonate:(Kdo)2-Lipid Iva 3-Deoxy-D-Manno-Oct-2-Ulosonate Transferase [(2->8) Glycosidic Bond-Forming] (EC 2.4.99.14), encoded by hor:Hore_18890 or hhl:Halha_2401 or kqv:B8P98_00735.
Subsystem: Kdo transfer to lipid IVA III (Chlamydia)

- L-Alanine <-> D-Alanine in the cytosol. ALAR (EC 5.1.1.1), encoded by kqv:B8P98_10820 or rrs:RoseRS_2559 or kqv:B8P98_26020.
- 2 D-Alanine + ATP -> Ala-Ala + ADP + Phosphate + H+ in the cytosol. ALAALAr (EC 6.3.2.4), encoded by gme:Gmet_0415 or elm:ELI_4118 or kpn:KPN_00323 or kqv:B8P98_23245.
Subsystem: D-Alanine metabolism

- Aminofructose 6-phosphate + ribose-5-phosphate <-> Iminoerythrose 4-phosphate + Sedoheptulose7-phosphate in the cytosol. 1-deoxy-1-imino-D-erythrose 4-phosphate synthase (EC 2.2.1.1), encoded by kpn:KPN_03357 or apv:Apar_0129 or gqu:AWC35_02105 or kqv:B8P98_19465 or kpx:PMK1_03466 or kqv:B8P98_19470 or kqu:AVR78_11635 or kqv:B8P98_07445.
Subsystem: Biosynthesis of ansamycins

- H+ + H2CO3 <-> H2O + CO2 in the cytosol. Carbonic acid hydro-lyase (EC 4.2.1.1), encoded by kqv:B8P98_12400 or dey:HYN24_00520 or alg:AQULUS_11450 or kpe:KPK_4602 or sur:STAUR_2177 or scn:Solca_1877 or kpr:KPR_0662.
Subsystem: cyanate degradation

- 3-Ketolactose + H2O <-> 3-Keto-beta-D-galactose + beta-D-Glucose in the cytosol. 3-Ketolactose Hydrolase (EC 3.2.1.23), encoded by kqv:B8P98_14430 or fgg:FSB75_17425 or lrs:PX52LOC_03356 or grc:GI584_08315 or kpnk:BN49_2708 or kom:HR38_28790.
Subsystem: lactose degradation II

- (2-Naphthyl)methanol + NAD <-> 2-Naphthaldehyde + NADH + H+ in the cytosol. Alcohol:Nad+ Oxidoreductase (EC 1.1.1.1), encoded by kqv:B8P98_11405 or kpn:KPN_01853 or paj:PAJ_1939 or reh:H16_B1699 or fla:SY85_15740 or esi:Exig_1536 or kqv:B8P98_12725 or trb:HB776_05105 or rpb:RPB_0946 or gfe:Gferi_05060 or brh:RBRH_00012 or hya:HY04AAS1_1631 or bxe:Bxe_C1266 or kqv:B8P98_27300 or nen:NCHU2750_03280.
- 1-Naphthalenemethanol + NAD <-> 1-Naphthaldehyde + NADH + H+ in the cytosol. 1-Hydroxymethylnaphthalene:Nad+ Oxidoreductase (EC 1.1.1.1), encoded by kqv:B8P98_11405 or kpn:KPN_01853 or paj:PAJ_1939 or reh:H16_B1699 or fla:SY85_15740 or esi:Exig_1536 or kqv:B8P98_12725 or trb:HB776_05105 or rpb:RPB_0946 or gfe:Gferi_05060 or brh:RBRH_00012 or hya:HY04AAS1_1631 or bxe:Bxe_C1266 or kqv:B8P98_27300 or nen:NCHU2750_03280.
Subsystem: Naphthalene degradation

- Selenide + O-Acetyl-L-serine <-> Selenocysteine + Acetate in the cytosol. O3-Acetyl-L-serine acetate-lyase (adding hydrogen sulfide) (EC 2.5.1.47), encoded by chel:AL346_18105 or kqu:AVR78_23380 or kqv:B8P98_21510 or pfla:Pflav_073950.
Subsystem: superpathway of seleno-compound metabolism

- Phosphoenolpyruvate + Glycerone -> Pyruvate + Glycerone-phosphate in the cytosol. Phosphoenolpyruvate:glycerone phosphotransferase (EC 2.7.1.121), encoded by lne:FZC33_06400 or frp:AX769_12110 or rjg:CCGE525_31900 or kpn:KPN_03496 or tpro:Ga0080559_TMP3676 or oan:Oant_4071 or kqv:B8P98_03320 or kqv:B8P98_03310 or smd:Smed_3825 or lxl:KDY119_01360.
Subsystem: glycerol degradation V

- Itaconate + ATP + CoA <-> Itaconyl-CoA + ADP + Phosphate in the cytosol. Itaconate--CoA ligase (ADP-forming) (EC 6.2.1.5), encoded by kqv:B8P98_19970 or evi:Echvi_0015 or eec:EcWSU1_01276.
Subsystem: C5-Branched dibasic acid metabolism

- Benzoyl-CoA + NADPH + O2 + H+ -> 2,3-Dihydro-2,3-dihydroxybenzoyl-CoA + H2O + NADP in the cytosol. Benzoyl-Coa,Nadph:Oxygen Oxidoreductase (2,3-Hydroxylating) (EC 1.14.12.21, 1.14.13.208), encoded by ppk:U875_06790.
Subsystem: benzoyl-CoA degradation I (aerobic)

- Ribose <-> beta-D-Ribofuranose in the cytosol. D-Ribose Pyranase (EC 5.-.-.-, 5.4.99.-, 5.4.99.62), encoded by kqv:B8P98_27625.
Subsystem: ribose phosphorylation

- D-Ribulose5-phosphate <-> D-Arabinose5-phosphate in the cytosol. D-Arabinose-5-Phosphate Aldose-Ketose-Isomerase (EC 5.3.1.13), encoded by ear:CCG33677 or kqv:B8P98_02730.
Subsystem: superpathway of (Kdo)2-lipid A biosynthesis

- Retinol + NAD <-> Retinal + NADH + H+ in the cytosol. Retinol Dehydrogenase (EC 1.1.1.1, 1.1.1.105), encoded by kpn:KPN_01853 or paj:PAJ_1939 or reh:H16_B1699 or fla:SY85_15740 or paru:CYR75_05220 or esi:Exig_1536 or kqv:B8P98_12725 or trb:HB776_05105 or rpb:RPB_0946 or brh:RBRH_00012 or hya:HY04AAS1_1631 or bxe:Bxe_C1266 or kqv:B8P98_27300 or nen:NCHU2750_03280.
Subsystem: Retinol metabolism

- Benzoyl acetyl-CoA + CoA <-> Acetyl-CoA + Benzoyl-CoA in the cytosol. R05506 (EC 2.3.1.-, 2.3.1.16), encoded by kqv:B8P98_14805 or kqv:B8P98_08100 or kqv:B8P98_26545.
Subsystem: Ethylbenzene degradation

- NADPH + FMN + H+ <-> NADP + FMNH2 in the cytosol. FMN reductase (EC 1.5.1.-, 1.5.1.29, 1.5.1.38), encoded by ana:alr4777 or kqu:AVR78_13650 or ag:BAE07058.
- NAD + FMNH2 <-> NADH + FMN + H+ in the cytosol. FMNH2:NAD+ oxidoreductase (EC 1.5.1.-, 1.5.1.29, 1.5.1.39), encoded by kqv:B8P98_26550 or bcj:BCAM2115 or kpn:KPN_04779 or ag:BAE07058.
Subsystem: Butirosin and neomycin biosynthesis

- ATP + CoA + Propionate -> PPi + AMP + H+ + Propionyl-CoA in the cytosol. Propionate--Coa Ligase (EC 6.2.1.1, 6.2.1.17), encoded by kqv:B8P98_25820 or hyb:Q5W_03760.
Subsystem: beta-alanine biosynthesis II

- 2-Oxepanone + H2O -> 6-Hydroxyhexanoate + H+ in the cytosol. epsilon-Caprolactone lactonohydrolase (EC 3.1.1.-, 3.1.1.17), encoded by palg:HFP57_06675 or lmoi:VV02_16325 or kqv:B8P98_00665 or lmoi:VV02_08280 or kphy:AOZ06_24390.
- N-Cyclohexylformamide + H+ <-> Cyclohexyl isocyanide + H2O in the cytosol. N-cyclohexylformamide hydro-lyase (EC 4.2.1.103), encoded by sclf:BB341_02890 or tgr:Tgr7_1680 or mmr:Mmar10_2904 or sqz:FQU76_29230.
Subsystem: Caprolactam degradation

- NAD + CoA + 2-Oxoglutarate <-> NADH + CO2 + Succinyl-CoA in the cytosol. 2-Oxoglutarate dehydrogenase complex (EC 1.2.1.M9, 1.2.4.2, 1.8.1.4), encoded by kqv:B8P98_19975 or hgi:ABY42_14755 or kpn:KPN_00120 or kqv:B8P98_19980.
Subsystem: superpathway of cytosolic glycolysis (plants), pyruvate dehydrogenase and TCA cycle

- NAD + CoA + Pyruvate <-> NADH + CO2 + Acetyl-CoA in the cytosol. Pyruvate Dehydrogenase (EC 1.2.1.-, 1.2.1.M10, 1.2.4.1), encoded by hgi:ABY42_14755 or kpn:KPN_00120 or kqv:B8P98_23135 or kvd:KR75_12385.
Subsystem: pyruvate fermentation to acetate and lactate I

- 3-Hydroxybutanoyl-CoA <-> H2O + Crotonyl-CoA in the cytosol. Atech2 (EC 4.2.1.119, 4.2.1.17, 4.2.1.55), encoded by dex:HWD60_13890 or kqv:B8P98_15245.
Subsystem: unsaturated, even numbered fatty acid beta-oxidation

- Molybdopterin + ATP <-> 5'-O-{[({[(5aR,8R,9aR)-2-amino-4-oxo-6-sulfanyl-7-sulfido-3,5,5a,8,9a,10-hexahydro-4H-pyrano[3,2-g]pteridin-8-yl]methoxy}phosphinato)oxy]phosphinato}adenosine + PPi in the cytosol. ATP:molybdopterin adenylyltransferase (EC 2.7.7.75), encoded by rpne:NCTC8284_03738 or kqv:B8P98_19580 or kqv:B8P98_23760.
- Molybdate + 5'-O-{[({[(5aR,8R,9aR)-2-amino-4-oxo-6-sulfanyl-7-sulfido-3,5,5a,8,9a,10-hexahydro-4H-pyrano[3,2-g]pteridin-8-yl]methoxy}phosphinato)oxy]phosphinato}adenosine + H+ <-> Mo-molybdopterin + H2O + AMP in the cytosol. Adenylyl-Molybdopterin:Molybdate Molybdate Transferase (Amp-Forming) (EC 2.10.1.1), encoded by aai:AARI_04680 or asr:WL1483_2535 or lxl:KDY119_02433 or iva:Isova_2221 or kqv:B8P98_19315 or ssal:SPISAL_00235.
Subsystem: molybdenum cofactor biosynthesis

- GM2 + H2O <-> N-Acetyl-beta-D-galactosamine + GM3 in the cytosol. N-Acetyl-D-galactosaminyl-(N-acetylneuraminyl)-D-galactosyl-D- glucosylceramide N-acetylhexosaminohydrolase (EC 3.2.1.52), encoded by gdj:Gdia_1396 or kqv:B8P98_24815.
Subsystem: Glycosphingolipid biosynthesis - ganglio series

- (R)-3-Hydroxybutanoate + NAD <-> Acetoacetate + NADH + H+ in the cytosol. 3-Hydroxybutanoate:Nad+ Oxidoreductase, Glyoxysome (EC 1.1.1.30), encoded by kqv:B8P98_12125.
- Acetoacetate + Succinyl-CoA <-> Succinate + Acetoacetyl-CoA in the cytosol. Succinyl-Coa:Acetoacetate Coa-Transferase (EC 2.8.3.5), encoded by kqv:B8P98_12150 or kqu:AVR78_19375.
Subsystem: Synthesis and degradation of ketone bodies

- H2O + Trehalose 6-phosphate <-> beta-D-Glucose + beta-D-Glucose 6-phosphate in the cytosol. R06113 (EC 3.2.1.122, 3.2.1.93), encoded by kpk:A593_13305 or kqv:B8P98_14010 or kva:Kvar_0019.
Subsystem: trehalose degradation I (low osmolarity)

- trans-Aconitate <-> cis-Aconitate in the cytosol. trans-Aconitate delta2-delta3-isomerase (EC 5.3.3.7), encoded by ppv:NJ69_14215.
Subsystem: itaconate biosynthesis II

- 3-Hydroxybutanoyl-CoA + NADP <-> NADPH + H+ + Acetoacetyl-CoA in the cytosol. (S)-3-Hydroxybutanoyl-CoA:NADP+ oxidoreductase (EC 1.1.1.157, 1.1.1.36), encoded by kpm:KPHS_23760 or kqv:B8P98_12135.
Subsystem: acetyl-CoA fermentation to butanoate II

- H2O + Isochorismate <-> Pyruvate + 2,3-Dihydroxy-2,3-dihydrobenzoate in the cytosol. Isochorismate pyruvate-hydrolase (EC 3.3.2.1), encoded by kqv:B8P98_20620.
- 2,3-Dihydroxy-2,3-dihydrobenzoate + NAD -> 2,3-Dihydroxybenzoate + NADH + H+ in the cytosol. (2S,3S)-2,3-dihydro-2,3-dihydroxybenzoate:NAD+ oxidoreductase (EC 1.3.1.28), encoded by kqv:B8P98_20615.
Subsystem: Biosynthesis of siderophore group nonribosomal peptides

- Gallate + O2 -> 2-Pyrone-4,6-dicarboxylate + H2O + H+ in the cytosol. Gallate:oxygen 3,4-oxidoreductase (decyclizing) (EC 1.13.11.3), encoded by kqv:B8P98_12740 or kqv:B8P98_12745.
Subsystem: gallate degradation II

- 5-Androstene-3,17-dione <-> Androstenedione in the cytosol. 5-androstene-3,17-dione delta5-delta4-isomerase (EC 5.3.3.1), encoded by azr:CJ010_20280.
- 3-HSA + O2 + FMNH2 -> 3,4-Dihydroxy-9,10-secoandrosta-1,3,5(10)-triene-9,17-dione + H2O + FMN in the cytosol. 3-Hydroxy-9,10-Secoandrosta-1,3,5(10)-Triene-9,17-Dione,Fmnh2:Oxygen Oxidoreductase (EC 1.14.14.12), encoded by stp:Strop_2671.
Subsystem: Steroid degradation

- Undecaprenyl phosphate alpha-L-Ara4FN + H2O <-> Undecaprenyl phosphate alpha-L-Ara4N + Formate in the cytosol. 4-Deoxy-4-Formamido-L-Arabinose-Phosphoundecaprenol Amidohydrolase (EC 3.5.1.-), encoded by kqv:B8P98_01405.
Subsystem: polymyxin resistance

- N-Methylputrescine + O2 -> 1-Methylpyrrolinium + NH3 + H2O2 in the cytosol. Primary-Amine Oxidase (EC 1.4.3.21), encoded by kqv:B8P98_15285.
- H2O + O2 + Cadaverine -> 5-Aminopentanal + NH3 + H2O2 in the cytosol. Primary-Amine Oxidase (EC 1.4.3.21), encoded by kqv:B8P98_15285.
Subsystem: Tropane, piperidine and pyridine alkaloid biosynthesis

- Plicamycin -> 4'-keto-mithramycin + 2 H+ in the cytosol. R09354, encoded by ag:CAK50787.
Subsystem: Biosynthesis of type II polyketide products

- ACV + O2 -> Isopenicillin N + 2 H2O in the cytosol. rxn03327 (EC 1.21.3.1), encoded by aab:A4R43_03225 or psuu:Psuf_059690 or sct:SCAT_5683.
Subsystem: Penicillin and cephalosporin biosynthesis

- Glu-tRNA(Gln) + H2O + ATP + L-Glutamine <-> Gln-tRNA(Gln) + ADP + Phosphate + L-Glutamate + H+ in the cytosol. Glu-Trna(Gln):L-Glutamine Amido-Ligase(Adp-Forming) (EC 6.3.5.7), encoded by kqv:B8P98_09800.
- Asn-tRNA(Asn) + ADP + Phosphate + L-Glutamate + 2 H+ <-> Asp-tRNA(Asn) + H2O + ATP + L-Glutamine in the cytosol. Asp-tRNA(Asn):L-glutamine amido-ligase (ADP-forming) (EC 6.3.5.6), encoded by kqv:B8P98_09800.
Subsystem: Aminoacyl-tRNA biosynthesis

- Clavulanate-9-aldehyde + NADPH + H+ <-> Clavulanate + NADP in the cytosol. clavulanate:NADP+ oxidoreductase, encoded by sclf:BB341_07840 or svi:Svir_33490.
Subsystem: Clavulanic acid biosynthesis

- 15(S)-HPETE + 2 GSH -> 15(S)-HETE + H2O + Oxidized glutathione in the cytosol. Glutathione: 15-HPETE oxidoreductase (EC 1.11.1.9), encoded by kqv:B8P98_16390 or kqv:B8P98_11565.
- 5(S)-HPETE + 2 GSH -> 5-HETE + H2O + Oxidized glutathione in the cytosol. Glutathione: 5-HPETE oxidoreductase (EC 1.11.1.9), encoded by kqv:B8P98_16390 or kqv:B8P98_11565.
Subsystem: Arachidonic acid metabolism

- 4-Hydroxy-2-ketopimelate <-> Pyruvate + 4-Oxobutanoate in the cytosol. 4-Hydroxy-2-Oxo-Heptandioate Succinate Semialdehyde-Lyase (Pyruvate-Forming) (EC 4.1.2.-, 4.1.2.52), encoded by kva:Kvar_4469.
Subsystem: 4-hydroxyphenylacetate degradation

- Hydroxyatrazine + H2O + H+ <-> N-Isopropylammelide + Ethylamine in the cytosol. 4-(Ethylamino)-2-Hydroxy-6-(Isopropylamino)-1,3,5-Triazine Ethylaminohydrolase (EC 3.5.4.43, 3.5.99.3), encoded by ag:AAC45138.
- 2-Chloro-4-hydroxy-6-amino-1,3,5-triazine + H2O <-> Ammelide + H+ + Cl- in the cytosol. 4-(Ethylamino)-2-Hydroxy-6-(Isopropylamino)-1,3,5-Triazine Ethylaminohydrolase (EC 3.5.99.3), encoded by ag:AAC45138.
Subsystem: Atrazine degradation

- NH3 + Toxopyrimidine -> (4-amino-2-methylpyrimidin-5-yl)methanaminium + H2O + H+ in the cytosol. 4-amino-5-aminomethyl-2-methylpyrimidine aminohydrolase (EC 3.5.99.2), encoded by kqv:B8P98_13560.
Subsystem: base-degraded thiamine salvage

- Ornithine <-> D-Ornithine in the cytosol. Ornithine Racemase (EC 5.1.1.10, 5.1.1.12, 5.1.1.9), encoded by kqv:B8P98_08255.
Subsystem: D-Arginine and D-ornithine metabolism

- strcoa + Glycerol-3-phosphate <-> 1-octadecanoyl-sn-glycerol 3-phosphate + CoA in the cytosol. Acyl-Coa:Sn-Glycerol-3-Phosphate 1-O-Acyltransferase (EC 2.3.1.15), no gene assigned.
Subsystem: superpathway of phospholipid biosynthesis I (bacteria)

- Choline [extracellular] <-> Choline [cytosol]. choline transport via diffusion (extracellular to periplasm), no gene assigned.
Subsystem: type IV lipoteichoic acid biosynthesis (S. pneumoniae)

- 2 Fe2+ [extracellular] <-> 2 Fe2+ [cytosol]. RXN-9458.ce, no gene assigned.
Subsystem: iron reduction and absorption

- Pyruvate + L-Aspartate4-semialdehyde -> Dihydrodipicolinate + 2 H2O + H+ in the cytosol. L-Aspartate-4-Semialdehyde Hydro-Lyase (Adding Pyruvate And Cyclizing) (EC 4.2.1.52), no gene assigned.
Subsystem: L-lysine biosynthesis I